A KEGG organism pathway
Organism: Rhododendron vialii (Eukaryotes > Plants > Eudicots > Heath family)
Genes are placed on KEGG's reference pathway by orthology. The organism may not use every step.

Reactions
* trans-2,3-Dehydroacyl-CoA => Acyl-CoA. Acyl-CoA + NADP+ <=> trans-2,3-Dehydroacyl-CoA + NADPH + H+ (R07162, EC 1.3.1.38). Catalysed by mitochondrial enoyl-[acyl-carrier protein] reductase / trans-2-enoyl-CoA reductase: 131320305.
* trans-Hex-2-enoyl-CoA => Hexanoyl-CoA. trans-Hex-2-enoyl-CoA + NADPH + H+ <=> Hexanoyl-CoA + NADP+ (R06985, EC 1.3.1.38). Catalysed by mitochondrial enoyl-[acyl-carrier protein] reductase / trans-2-enoyl-CoA reductase: 131320305.
* trans-Oct-2-enoyl-CoA => Octanoyl-CoA. Octanoyl-CoA + NADP+ <=> trans-Oct-2-enoyl-CoA + NADPH + H+ (R03776, EC 1.3.1.38). Catalysed by mitochondrial enoyl-[acyl-carrier protein] reductase / trans-2-enoyl-CoA reductase: 131320305.
* trans-Dec-2-enoyl-CoA => Decanoyl-CoA. Decanoyl-CoA + NADP+ <=> trans-Dec-2-enoyl-CoA + NADPH + H+ (R04753, EC 1.3.1.38). Catalysed by mitochondrial enoyl-[acyl-carrier protein] reductase / trans-2-enoyl-CoA reductase: 131320305.
* 2-trans-Dodecenoyl-CoA => Lauroyl-CoA. Lauroyl-CoA + NADP+ <=> 2-trans-Dodecenoyl-CoA + NADPH + H+ (R03856, EC 1.3.1.38). Catalysed by mitochondrial enoyl-[acyl-carrier protein] reductase / trans-2-enoyl-CoA reductase: 131320305.
* trans-Tetradec-2-enoyl-CoA => Tetradecanoyl-CoA. Tetradecanoyl-CoA + NADP+ <=> trans-Tetradec-2-enoyl-CoA + NADPH + H+ (R03989, EC 1.3.1.38). Catalysed by mitochondrial enoyl-[acyl-carrier protein] reductase / trans-2-enoyl-CoA reductase: 131320305.
* trans-Hexadec-2-enoyl-CoA => Palmitoyl-CoA. Palmitoyl-CoA + NADP+ <=> trans-Hexadec-2-enoyl-CoA + NADPH + H+ (R01278, EC 1.3.1.38). Catalysed by mitochondrial enoyl-[acyl-carrier protein] reductase / trans-2-enoyl-CoA reductase: 131320305.
* Palmitoyl-CoA => Hexadecanoic acid. Palmitoyl-CoA + H2O <=> CoA + Hexadecanoic acid (R01274, EC 3.1.2.2, 3.1.2.22). Catalysed by acyl-coenzyme A thioesterase 1/2/4: 131315109; palmitoyl-protein thioesterase: 131324110, 131332072.
* Malonyl-CoA + Very-long-chain acyl-CoA => Very-long-chain 3-oxoacyl-CoA. Very-long-chain acyl-CoA + Malonyl-CoA <=> Very-long-chain 3-oxoacyl-CoA + CO2 + CoA (R10825, EC 2.3.1.199). Catalysed by 3-ketoacyl-CoA synthase: 131299876, 131300525, 131300876, 131306547, 131307933, 131310788, 131314555, 131314802, 131316162, 131318189, 131318190, 131322048, 131322057, 131324220, 131331029, 131332527, 131333092, 131333105, 131335823.
* Very-long-chain 3-oxoacyl-CoA => Very-long-chain (3R)-3-hydroxyacyl-CoA. Very-long-chain (3R)-3-hydroxyacyl-CoA + NADP+ <=> Very-long-chain 3-oxoacyl-CoA + NADPH + H+ (R10826, EC 1.1.1.330). Catalysed by 17beta-estradiol 17-dehydrogenase / very-long-chain 3-oxoacyl-CoA reductase: 131304338, 131309994, 131311632, 131311635, 131311636, 131336443.
* Very-long-chain (3R)-3-hydroxyacyl-CoA => Very-long-chain trans-2,3-dehydroacyl-CoA. Very-long-chain (3R)-3-hydroxyacyl-CoA <=> Very-long-chain trans-2,3-dehydroacyl-CoA + H2O (R10827, EC 4.2.1.134). Catalysed by very-long-chain (3R)-3-hydroxyacyl-CoA dehydratase: 131298278, 131302401, 131314791.
* Very-long-chain trans-2,3-dehydroacyl-CoA => Long-chain acyl-CoA. Very-long-chain acyl-CoA + NADP+ <=> Very-long-chain trans-2,3-dehydroacyl-CoA + NADPH + H+ (R10828, EC 1.3.1.93). Catalysed by very-long-chain enoyl-CoA reductase: 131300093, 131321195.
* Long-chain acyl-CoA => Long-chain fatty acid. Long-chain acyl-CoA + H2O <=> Long-chain fatty acid + CoA (R09450, EC 3.1.2.2). Catalysed by acyl-coenzyme A thioesterase 1/2/4: 131315109.

Name of this pathway: Fatty acid elongation - Rhododendron vialii
KEGG pathway rvl00062
Class: Metabolism > Lipid metabolism

Modules complete in this genome
* Fatty acid elongation in endoplasmic reticulum (M00415)
